L-proline biosynthesis in Novilysobacter ciconiae

Class: Amino-acid biosynthesis. Proteins placed by automatic annotation (unreviewed entries).

Sub-pathway: L-glutamate 5-semialdehyde from L-glutamate
Step 1 of 2: glutamate 5-kinase (EC 2.7.2.11). Genes: proB (INQ41_05320, A0A7S6UHN0)
  L-glutamate + ATP = L-glutamyl 5-phosphate + ADP [RHEA:14877]
Step 2 of 2: glutamate-5-semialdehyde dehydrogenase (EC 1.2.1.41). Genes: proA (INQ41_05325, A0A7S6UHJ9)
  L-glutamate 5-semialdehyde + phosphate + NADP(+) = L-glutamyl 5-phosphate + NADPH + H(+) [RHEA:19541]

Sub-pathway: L-proline from L-glutamate 5-semialdehyde
Step 1 of 1: pyrroline-5-carboxylate reductase (EC 1.5.1.2). Genes: proC (INQ41_10260, A0A7S6UEX3)
  L-proline + NADP(+) = (S)-1-pyrroline-5-carboxylate + NADPH + 2 H(+) [RHEA:14109]
  L-proline + NAD(+) = (S)-1-pyrroline-5-carboxylate + NADH + 2 H(+) [RHEA:14105]
